Organism: Enterococcus columbae DSM 7374 = ATCC 51263. Proteins placed by automatic annotation (unreviewed entries).

Sub-pathway: D-glyceraldehyde 3-phosphate and glycerone phosphate from D-tagatose 6-phosphate
Step 1 of 2: tagatose-6-phosphate kinase (EC 2.7.1.144). Genes: I568_02000 (S0K639), I568_00415 (S0KRF0)
  D-tagatofuranose 6-phosphate + ATP = D-tagatofuranose 1,6-bisphosphate + ADP + H(+) [RHEA:12420]
Step 2 of 2: tagatose-bisphosphate aldolase (EC 4.1.2.40). Genes: lacD (I568_01999, S0KKG1)
  D-tagatofuranose 1,6-bisphosphate = D-glyceraldehyde 3-phosphate + dihydroxyacetone phosphate [RHEA:22948]

Pathway: D-tagatose 6-phosphate degradation (carbohydrate metabolism) in Enterococcus columbae DSM 7374 = ATCC 51263.
